Organism: Digitaria exilis
Source: MapMan bin assignment (PLAZA 5.0)

Genes assigned to this bin (4):
Dexi4B01G0001200, Dexi1B01G0023350, Dexi4A01G0001090, Dexi1A01G0024310

MapMan bin: Protein modification > phosphorylation > CMGC protein kinase superfamily > protein kinase (RCK)
Identifier: 18.4.3.7
Parent bin: Protein modification > phosphorylation > CMGC protein kinase superfamily
